Purine salvage in Streptosporangium roseum DSM 43021

Genome GCF_000024865.1 (Actinomycetota); 3 of 5 orthologous groups present.

- XapA, Purine nucleoside phosphorylase (COG0005; EC 2.4.2.1): SROS_RS06165 (WP_012888026.1, 267 aa), SROS_RS41825 (WP_012895025.1, 269 aa)
- Apt, Adenine/guanine phosphoribosyltransferases (COG0503; EC 2.4.2.7): SROS_RS29465 (WP_012892573.1, 172 aa)
- HptA, Hypoxanthine-guanine phosphoribosyltransferase (COG0634; EC 2.4.2.8): SROS_RS44305 (WP_218919784.1, 185 aa)
Not found in this genome: DeoD (COG0813), Hpt1 (COG2236)
